Organism: Cucumis sativus L.
Source: MapMan bin assignment (PLAZA 5.0)

Deadenylase component (3):
CsaV3_3G038550 CsaV3_4G030370 CsaV3_7G005600

Deadenylase component CAF1 (1):
CsaV3_6G038490

Scaffold component NOT1 (1):
CsaV3_3G007410

Component NOT2 (2):
CsaV3_6G022060, CsaV3_2G016650

Component NOT3/5 (1):
CsaV3_3G043330

Component NOT4 (1):
CsaV3_6G021850

MapMan bin: RNA processing > RNA surveillance > mRNA deadenylation-dependent decay > mRNA deadenylation > CCR4-NOT complex
Identifier: 16.4.2.1.2
Parent bin: RNA processing > RNA surveillance > mRNA deadenylation-dependent decay > mRNA deadenylation
Child terms with annotated genes: RNA processing > RNA surveillance > mRNA deadenylation-dependent decay > mRNA deadenylation > CCR4-NOT complex > deadenylase component CCR4 (3); RNA processing > RNA surveillance > mRNA deadenylation-dependent decay > mRNA deadenylation > CCR4-NOT complex > deadenylase component CAF1 (1); RNA processing > RNA surveillance > mRNA deadenylation-dependent decay > mRNA deadenylation > CCR4-NOT complex > scaffold component NOT1 (1); RNA processing > RNA surveillance > mRNA deadenylation-dependent decay > mRNA deadenylation > CCR4-NOT complex > component NOT2 (2); RNA processing > RNA surveillance > mRNA deadenylation-dependent decay > mRNA deadenylation > CCR4-NOT complex > component NOT3/5 (1); RNA processing > RNA surveillance > mRNA deadenylation-dependent decay > mRNA deadenylation > CCR4-NOT complex > component NOT4 (1)
